# Vancomycin resistance - Paraburkholderia terrae
KEGG pathway pter01502
Organism: Paraburkholderia terrae (Prokaryotes > Bacteria > Betaproteobacteria > Paraburkholderia)
The steps and any description are KEGG's general ones. This genome's genes are matched to them by orthology.
Class: Human Diseases > Drug resistance: antimicrobial

## Genes
C2L65_17105: D-alanyl-D-alanine dipeptidase [K08641; EC 3.4.13.22]
C2L65_13790: D-alanine--D-alanine ligase [K01921; EC 6.3.2.4]
alr (C2L65_22110): alanine racemase [K01775; EC 5.1.1.1]
alr (C2L65_06215): alanine racemase [K01775; EC 5.1.1.1]
C2L65_13820: UDP-N-acetylmuramoyl-tripeptide--D-alanyl-D-alanine ligase [K01929; EC 6.3.2.10]
C2L65_13815: phospho-N-acetylmuramoyl-pentapeptide-transferase [K01000; EC 2.7.8.13]
murG (C2L65_13800): undecaprenyldiphospho-muramoylpentapeptide beta-N-acetylglucosaminyltransferase [K02563; EC 2.4.1.227]
